Pathway: Selenocompound metabolism - Paracidovorax avenae
KEGG pathway aaa00450
Organism: Paracidovorax avenae (Prokaryotes > Bacteria > Betaproteobacteria > Paracidovorax)
Projected from a reference pathway through KEGG orthologs, so not all of it need apply to this organism.
Class: Metabolism > Metabolism of other amino acids

Reactions:
- Selenate => Adenylyl selenate. ATP + Selenate <=> Diphosphate + Adenylyl selenate (R04929, EC 2.7.7.4). Catalysed by sulfate adenylyltransferase subunit 1: Acav_2226; sulfate adenylyltransferase subunit 2: Acav_2227.
- L-Selenocystathionine => Selenohomocysteine. L-Selenocystathionine + H2O <=> Selenohomocysteine + Ammonia + Pyruvate (R04941, EC 4.4.1.13). Catalysed by cysteine-S-conjugate beta-lyase: Acav_2262, Acav_2841.
- Selenohomocysteine => L-Selenomethionine. Selenohomocysteine + 5-Methyltetrahydropteroyltri-L-glutamate <=> L-Selenomethionine + Tetrahydropteroyltri-L-glutamate (R09365, EC 2.1.1.13, 2.1.1.14). Catalysed by 5-methyltetrahydrofolate--homocysteine methyltransferase: Acav_0206, Acav_0266; 5-methyltetrahydropteroyltriglutamate--homocysteine methyltransferase: Acav_2479.
- L-Selenomethionine => Selenomethionyl-tRNA(Met). ATP + L-Selenomethionine + tRNA(Met) <=> AMP + Diphosphate + Selenomethionyl-tRNA(Met) (R04773, EC 6.1.1.10). Catalysed by methionyl-tRNA synthetase: Acav_3742.
- Selenite => Hydrogen selenide. Hydrogen selenide + 3 NADP+ + 3 H2O <=> Selenite + 3 NADPH + 5 H+ (R03596, EC 1.8.1.9). Catalysed by thioredoxin reductase (NADPH): Acav_3292, Acav_2224.
- Methylselenic acid => Methaneselenol. 2 NADPH + 2 H+ + Methylselenic acid <=> 2 NADP+ + 2 H2O + Methaneselenol (R09372, EC 1.8.1.9). Catalysed by thioredoxin reductase (NADPH): Acav_3292, Acav_2224.
